# Citrate cycle (TCA cycle) - Planococcus glaciei
KEGG pathway pgq00020
Organism: Planococcus glaciei (Prokaryotes > Bacteria > Bacilli > Planococcus)
The steps and any description are KEGG's general ones. This genome's genes are matched to them by orthology.
Class: Metabolism > Carbohydrate metabolism

The citrate cycle (TCA cycle, Krebs cycle) is an important aerobic pathway for the final steps of the oxidation of carbohydrates and fatty acids. The cycle starts with acetyl-CoA, the activated form of acetate, derived from glycolysis and pyruvate oxidation for carbohydrates and from beta oxidation of fatty acids. The two-carbon acetyl group in acetyl-CoA is transferred to the four-carbon compound of oxaloacetate to form the six-carbon compound of citrate. In a series of reactions two carbons in citrate are oxidized to CO2 and the reaction pathway supplies NADH for use in the oxidative phosphorylation and other metabolic processes. The pathway also supplies important precursor metabolites including 2-oxoglutarate. At the end of the cycle the remaining four-carbon part is transformed back to oxaloacetate. According to the genome sequence data, many organisms seem to lack genes for the full cycle, but contain genes for specific segments.

Citrate cycle, first carbon oxidation, oxaloacetate => 2-oxoglutarate (module M00010, complete in this genome)
Step 1: Oxaloacetate + Acetyl-CoA <=> Citrate. Citrate + CoA <=> Acetyl-CoA + H2O + Oxaloacetate (R00351, EC 2.3.3.1). Catalysed by citrate synthase: FK545_08210.
Step 2: Citrate <=> Isocitrate. Citrate <=> cis-Aconitate + H2O (R01325, EC 4.2.1.3). Catalysed by aconitate hydratase A / 2-methylisocitrate dehydratase: acnA (FK545_16430). Then: Isocitrate <=> cis-Aconitate + H2O (R01900, EC 4.2.1.3). Catalysed by aconitate hydratase A / 2-methylisocitrate dehydratase: acnA. Alternatively: Citrate <=> Isocitrate (R01324, EC 4.2.1.3). Catalysed by aconitate hydratase A / 2-methylisocitrate dehydratase: acnA.
Step 3: Isocitrate => 2-Oxoglutarate. Isocitrate + NADP+ <=> Oxalosuccinate + NADPH + H+ (R01899, EC 1.1.1.42). Catalysed by isocitrate dehydrogenase: FK545_14945. Then: Oxalosuccinate <=> 2-Oxoglutarate + CO2 (R00268, EC 1.1.1.42). Catalysed by isocitrate dehydrogenase: FK545_14945. Alternatively: Isocitrate + NADP+ <=> 2-Oxoglutarate + CO2 + NADPH + H+ (R00267, EC 1.1.1.42). Catalysed by isocitrate dehydrogenase: FK545_14945.

Citrate cycle (TCA cycle, Krebs cycle) (module M00009, partly present)
Step 1: Acetyl-CoA + Oxaloacetate <=> Citrate. Reaction R00351 (FK545_08210), as in step 1 of module M00010.
Step 2: Citrate <=> Isocitrate. Reaction R01325 (acnA), as in step 2 of module M00010. Then: Reaction R01900 (acnA), as in step 2 of module M00010. Alternatively: Reaction R01324 (acnA), as in step 2 of module M00010.
Step 3: Isocitrate => 2-Oxoglutarate. Reaction R01899 (FK545_14945), as in step 3 of module M00010. Then: Reaction R00268 (FK545_14945), as in step 3 of module M00010. Alternatively: Reaction R00267 (FK545_14945), as in step 3 of module M00010.
Step 4: 2-Oxoglutarate + Enzyme N6-(lipoyl)lysine => [Dihydrolipoyllysine-residue succinyltransferase] S-succinyldihydrolipoyllysine. Reaction R00621 then R03316 or R01700. No gene is listed for this step.
Step 5: [Dihydrolipoyllysine-residue succinyltransferase] S-succinyldihydrolipoyllysine <=> Succinyl-CoA + Enzyme N6-(dihydrolipoyl)lysine. Reaction R02570. No gene is listed for this step.
Step 6: Enzyme N6-(dihydrolipoyl)lysine <=> Enzyme N6-(lipoyl)lysine. Reaction R07618. No gene is listed for this step.
Step 7: Succinyl-CoA <=> Succinate. ATP + Succinate + CoA <=> ADP + Orthophosphate + Succinyl-CoA (R00405, EC 6.2.1.5). Catalysed by succinyl-CoA synthetase alpha subunit: sucD (FK545_00220); succinyl-CoA synthetase beta subunit: sucC (FK545_00225). Alternatively: Succinyl-CoA + Acetate <=> Acetyl-CoA + Succinate (R10343, EC 2.8.3.18). Catalysed by succinyl-CoA:acetate CoA-transferase: FK545_05195.
Step 8: Succinate <=> Fumarate. Quinone + Succinate <=> Hydroquinone + Fumarate (R02164, EC 1.3.5.1). Catalysed by succinate dehydrogenase iron-sulfur subunit: sdhB (FK545_15200), sdhB (FK545_17120).
Step 9: Fumarate <=> (S)-Malate. (S)-Malate <=> Fumarate + H2O (R01082, EC 4.2.1.2). Catalysed by fumarate hydratase subunit alpha: FK545_04445; fumarate hydratase subunit beta: FK545_04440.
Step 10: (S)-Malate <=> Oxaloacetate. (S)-Malate + NAD+ <=> Oxaloacetate + NADH + H+ (R00342, EC 1.1.1.37). Catalysed by malate dehydrogenase: mdh (FK545_14950).

Further reactions
  Pyruvate + Thiamin diphosphate => 2-(alpha-Hydroxyethyl)thiamine diphosphate. Pyruvate + Thiamin diphosphate <=> 2-(alpha-Hydroxyethyl)thiamine diphosphate + CO2 (R00014, EC 1.2.4.1). Catalysed by pyruvate dehydrogenase E1 component subunit alpha: pdhA (FK545_11095); pyruvate dehydrogenase E1 component subunit beta: FK545_00860, FK545_11100.
  2-(alpha-Hydroxyethyl)thiamine diphosphate + Enzyme N6-(lipoyl)lysine <=> [Dihydrolipoyllysine-residue acetyltransferase] S-acetyldihydrolipoyllysine + Thiamin diphosphate (R03270, EC 1.2.4.1). Catalysed by pyruvate dehydrogenase E1 component subunit alpha: pdhA; pyruvate dehydrogenase E1 component subunit beta: FK545_00860, FK545_11100.
  [Dihydrolipoyllysine-residue acetyltransferase] S-acetyldihydrolipoyllysine <=> Acetyl-CoA + Enzyme N6-(dihydrolipoyl)lysine. Acetyl-CoA + Enzyme N6-(dihydrolipoyl)lysine <=> CoA + [Dihydrolipoyllysine-residue acetyltransferase] S-acetyldihydrolipoyllysine (R02569, EC 2.3.1.12). Catalysed by pyruvate dehydrogenase E2 component (dihydrolipoyllysine-residue acetyltransferase): FK545_19580.

Modules complete in this genome
  Citrate cycle, first carbon oxidation, oxaloacetate => 2-oxoglutarate (M00010)
